One subsystem of EMBL GEMs Pimelobacter simplex VKM Ac 2033D, a genome-scale metabolic model of Pimelobacter simplex VKM Ac 2033D: 32 reactions and 33 genes.
The model file names no subsystems; reactions are grouped by the subsystem or pathway that their identifiers have in BiGG, VMH, KEGG or MetaCyc, so a group may be only a fragment of its pathway.

1. Acetylornithine deacetylase, EC 3.5.1.16
   N2-Acetyl-L-ornithine + H2O => Acetate + Ornithine  (cytosol)
   Genes: KR76_RS13215 [WP_038678874_1]

2. Ornithine carbamoyltransferase, EC 2.1.3.3
   Carbamoyl phosphate + Ornithine <=> L-Citrulline + H+ + Phosphate  (cytosol)
   Genes: argF [WP_038678687_1]

3. Argininosuccinate synthase, EC 6.3.4.5
   L-Aspartate + ATP + L-Citrulline => AMP + N(omega)-(L-Arginino)succinate + H+ + Diphosphate  (cytosol)
   Genes: argG [WP_038678690_1]

4. Argininosuccinate lyase, EC 4.3.2.1
   N(omega)-(L-Arginino)succinate <=> L-Arginine + Fumarate  (cytosol)
   Genes: argG [WP_038678690_1] or argH [WP_038678692_1]

5. L Arginine pyruvate transaminase, EC 2.6.1.84
   L-Arginine + Pyruvate <=> L-Alanine + 2-Oxoarginine  (cytosol)

6. Oxoarginine decarboxylase, EC 4.1.1.75
   H+ + 2-Oxoarginine => CO2 + 4-Guanidinobutanal  (cytosol)
   Genes: KR76_RS17655 [WP_038680090_1]

7. 4 Guanidinobutanoate, EC 1.2.1.54
   H2O + NAD+ + 4-Guanidinobutanal => 2 H+ + NADH + 4 Guanidinobutanoate  (cytosol)
   Genes: KR76_RS16015 [WP_038679679_1]

8. 4-Guanidinobutanoate amidinohydrolase, EC 3.5.3.7
   H2O + 4 Guanidinobutanoate => 4-Aminobutanoate + Urea  (cytosol)
   Genes: speB [WP_038678461_1]

9. 4-aminobutyrate transaminase, EC 2.6.1.19
   4-Aminobutanoate + 2-Oxoglutarate => L-Glutamate + Succinic semialdehyde  (cytosol)
   Genes: gabT [WP_038678477_1] or KR76_RS16090 [WP_038679705_1]

10. N-acetylglutamate synthase, EC 2.3.1.1
   Acetyl-CoA + L-Glutamate => N-Acetyl-L-glutamate + CoA + H+  (cytosol)
   Genes: argJ [WP_038678682_1]

11. Acetylglutamate kinase, EC 2.7.2.8
   N-Acetyl-L-glutamate + ATP => N-Acetyl-L-glutamyl 5-phosphate + ADP  (cytosol)
   Genes: argB [WP_038678683_1]

12. N-acetyl-g-glutamyl-phosphate reductase, EC 1.2.1.38
   N-Acetyl-L-glutamate 5-semialdehyde + NADP+ + Phosphate <=> N-Acetyl-L-glutamyl 5-phosphate + H+ + NADPH  (cytosol)
   Genes: argC [WP_038678680_1]

13. Acetylornithine transaminase, EC 2.6.1.11
   N2-Acetyl-L-ornithine + 2-Oxoglutarate <=> N-Acetyl-L-glutamate 5-semialdehyde + L-Glutamate  (cytosol)
   Genes: KR76_RS30870 [WP_038678685_1]

14. N-acetylornithine deacetylase
   N-Acetyl-L-glutamate 5-semialdehyde + H2O => Acetate + L-Glutamate 5-semialdehyde  (cytosol)
   Genes: KR76_RS13215 [WP_038678874_1]

15. L-glutamate 5-semialdehyde dehydratase (spontaneous)
   L-Glutamate 5-semialdehyde => 1-Pyrroline-5-carboxylate + H+ + H2O  (cytosol)
   Genes: none (spontaneous)

16. 1-pyrroline-5-carboxylate dehydrogenase, EC 1.5.1.12
   1-Pyrroline-5-carboxylate + 2 H2O + NAD+ => L-Glutamate + H+ + NADH  (cytosol)
   Genes: pruA [WP_038677917_1]

17. Glutamate 5-kinase, EC 2.7.2.11
   ATP + L-Glutamate => ADP + L-Glutamate 5-phosphate  (cytosol)
   Genes: proB [WP_038680588_1]

18. Glutamate-5-semialdehyde dehydrogenase, EC 1.2.1.41
   L-Glutamate 5-phosphate + H+ + NADPH => L-Glutamate 5-semialdehyde + NADP+ + Phosphate  (cytosol)
   Genes: KR76_RS17830 [WP_038680146_1]

19. Glutamate 5 semialdehyde dehydrogenase, EC 1.2.1.41
   L-Glutamate 5-phosphate + H+ + NADH => L-Glutamate 5-semialdehyde + NAD+ + Phosphate  (cytosol)
   Genes: KR76_RS17830 [WP_038680146_1]

20. Pyrroline-5-carboxylate reductase, EC 1.5.1.2
   1-Pyrroline-5-carboxylate + 2 H+ + NADPH => NADP+ + L-Proline  (cytosol)
   Genes: WP_075018720.1

21. Proline dehydrogenase, EC 1.5.99.8
   FAD + L-Proline => 1-Pyrroline-5-carboxylate + FADH2 + H+  (cytosol)
   Genes: KR76_RS09575 [WP_038677916_1]

22. Pyrroline-5-carboxylate reductase(nadh), EC 1.5.99.8
   1-Pyrroline-5-carboxylate + 2 H+ + NADH => NAD+ + L-Proline  (cytosol)
   Genes: WP_075018720.1

23. Succinate-semialdehyde dehydrogenase (NAD), EC 1.2.1.24
   H2O + NAD+ + Succinic semialdehyde => 2 H+ + NADH + Succinate  (cytosol)
   Genes: KR76_RS03170 [WP_038676570_1] or KR76_RS26310 [WP_038682577_1] or WP_082003822.1 or (KR76_RS03170 [WP_038676570_1] and KR76_RS06795 [WP_038677368_1])

24. Succinate-semialdehyde dehydrogenase (NADP), EC 1.2.1.79
   H2O + NADP+ + Succinic semialdehyde => 2 H+ + NADPH + Succinate  (cytosol)
   Genes: KR76_RS03170 [WP_038676570_1] or KR76_RS06790 [WP_038677367_1] or KR76_RS06795 [WP_038677368_1] or KR76_RS11760 [WP_038678474_1] or KR76_RS26310 [WP_038682577_1] or WP_082003822.1 or (KR76_RS03170 [WP_038676570_1] and KR76_RS06795 [WP_038677368_1])

25. Ornithine cyclodeaminase, EC 4.3.1.12
   Ornithine => Ammonium + L-Proline  (cytosol)
   Genes: KR76_RS20955 [WP_038681037_1]

26. Ornithine transaminase, EC 2.6.1.13
   2-Oxoglutarate + Ornithine => L-Glutamate + L-Glutamate 5-semialdehyde  (cytosol)
   Genes: KR76_RS22685 [WP_038685291_1] or rocD [WP_082003485_1]

27. Agmatinase, EC 3.5.3.11
   Agmatine + H2O => Putrescine + Urea  (cytosol)
   Genes: speB [WP_052138415_1]

28. Putrescine Transaminase, EC 2.6.1.82
   2-Oxoglutarate + Putrescine => 4-Aminobutanal + L-Glutamate  (cytosol)
   Genes: KR76_RS22685 [WP_038685291_1]

29. Aminobutyraldehyde dehydrogenase, EC 1.2.1.3
   4-Aminobutanal + H2O + NAD+ => 4-Aminobutanoate + 2 H+ + NADH  (cytosol)
   Genes: KR76_RS16075 [WP_038679699_1] or KR76_RS24385 [WP_038682059_1]

30. Aminopeptidase (pro-gly)
   H2O + L-Prolinylglycine => Glycine + L-Proline  (cytosol)
   Genes: KR76_RS15675 [WP_052138736_1] or WP_052139061.1

31. Arginine decarboxylase, EC 4.1.1.19
   L-Arginine + H+ => Agmatine + CO2  (periplasm)

32. Carbamoyl-phosphate synthase (glutamine-hydrolysing), EC 6.3.5.5
   2 ATP + L-Glutamine + H2O + Bicarbonate => 2 ADP + Carbamoyl phosphate + L-Glutamate + 2 H+ + Phosphate  (cytosol)
   Genes: carB [WP_038679293_1] or carA [WP_038679295_1]

Subsystem: Arginine and proline metabolism